L-tryptophan biosynthesis in Zymoseptoria tritici IPO323

Class: Amino-acid biosynthesis. Proteins placed by automatic annotation (unreviewed entries).

Sub-pathway: L-tryptophan from chorismate
Step 4 of 5: indole-3-glycerol-phosphate synthase (EC 4.1.1.48); phosphoribosylanthranilate isomerase (EC 5.3.1.24); anthranilate synthase (EC 4.1.3.27). Genes: MYCGRDRAFT_65952 (F9WXW9)
  1-(2-carboxyphenylamino)-1-deoxy-D-ribulose 5-phosphate + H(+) = (1S,2R)-1-C-(indol-3-yl)glycerol 3-phosphate + CO2 + H2O [RHEA:23476]
  N-(5-phospho-beta-D-ribosyl)anthranilate = 1-(2-carboxyphenylamino)-1-deoxy-D-ribulose 5-phosphate [RHEA:21540]
  chorismate + L-glutamine = anthranilate + pyruvate + L-glutamate + H(+) [RHEA:21732]
Step 5 of 5: tryptophan synthase (EC 4.2.1.20). Genes: MYCGRDRAFT_102581 (F9WZB9)
  (1S,2R)-1-C-(indol-3-yl)glycerol 3-phosphate + L-serine = D-glyceraldehyde 3-phosphate + L-tryptophan + H2O [RHEA:10532]

Not placed at a step:
Other members. Genes: MYCGRDRAFT_71795 (F9XAS4)
